Organism: Paenilisteria rustica. Proteins placed by automatic annotation (unreviewed entries).

Sub-pathway: propanoate from L-threonine
Step 1 of 4: threonine ammonia-lyase (EC 4.3.1.19). Genes: tdcB (HPK16_13540, A0A7W1T8E9)
  L-threonine = 2-oxobutanoate + NH4(+) [RHEA:22108]

Pathway: L-threonine degradation via propanoate pathway (amino-acid degradation) in Paenilisteria rustica.
